Histidine metabolism in Gilvimarinus polysaccharolyticus YN3
Subsystem of EMBL GEMs Gilvimarinus polysaccharolyticus YN3, a genome-scale metabolic model of Gilvimarinus polysaccharolyticus YN3. It holds 14 reactions and 13 genes.
The model file names no subsystems; reactions are grouped by the subsystem or pathway that their identifiers have in BiGG, VMH, KEGG or MetaCyc, so a group may be only a fragment of its pathway.

- Allantoate + H2O <-> (-)-Ureidoglycolate + Urea in the cytosol. Allantoate amidinohydrolase  reversible (EC 3.5.3.4), no gene assigned.
- H+ + H2O + N-Formimidoyl-L-glutamate -> L-Glutamate + Formamide in the cytosol. Formimidoylglutamase (EC 3.5.3.8), no gene assigned.
- L-Glutamate + 3-(Imidazol-4-yl)-2-oxopropyl phosphate -> 2-Oxoglutarate + L-Histidinol phosphate in the cytosol. Histidinol-phosphate transaminase (EC 2.6.1.9), encoded by WP_049723983.1.
- H2O + L-Histidinol phosphate -> L-Histidinol + Phosphate in the cytosol. Histidinol-phosphatase (EC 3.1.3.15), encoded by WP_049723021.1.
- H2O + L-Histidinol + 2 NAD+ -> 3 H+ + L-Histidine + 2 NADH in the cytosol. Histidinol dehydrogenase (EC 1.1.1.23), encoded by WP_049723629.1.
- L-Histidine -> Ammonium + Urocanate in the cytosol. Histidase r (EC 4.3.1.3), encoded by WP_049721102.1.
- H2O + Urocanate -> 4-Imidazolone-5-propanoate in the cytosol. Urocanase (EC 4.2.1.49), no gene assigned.
- ATP + Alpha-D-Ribose 5-phosphate <-> AMP + H+ + 5-Phospho-alpha-D-ribose 1-diphosphate in the cytosol. Phosphoribosylpyrophosphate synthetase (EC 2.7.6.1), encoded by WP_049722612.1.
- ATP + 5-Phospho-alpha-D-ribose 1-diphosphate -> Diphosphate + 1-(5-Phosphoribosyl)-ATP in the cytosol. ATP phosphoribosyltransferase (EC 2.4.2.17), encoded by WP_049723628.1.
- H2O + 1-(5-Phosphoribosyl)-ATP -> H+ + Diphosphate + 1-(5-Phosphoribosyl)-AMP in the cytosol. Phosphoribosyl-ATP pyrophosphatase (EC 3.6.1.31), encoded by WP_049722376.1 or WP_049722697.1.
- H2O + 1-(5-Phosphoribosyl)-AMP -> 1-(5-Phosphoribosyl)-5-[(5-phosphoribosylamino)methylideneamino]imidazole-4-carboxamide in the cytosol. Phosphoribosyl-AMP cyclohydrolase (EC 3.5.4.19), encoded by WP_049722376.1 or WP_084005318.1.
- 1-(5-Phosphoribosyl)-5-[(5-phosphoribosylamino)methylideneamino]imidazole-4-carboxamide <-> 5-[(5-phospho-1-deoxyribulos-1-ylamino)methylideneamino]-1-(5-phosphoribosyl)imidazole-4-carboxamide in the cytosol. 1-(5-phosphoribosyl)-5-[(5-phosphoribosylamino)methylideneamino)imidazole-4-carboxamide isomerase (EC 5.3.1.16), encoded by WP_049723240.1.
- L-Glutamine + 5-[(5-phospho-1-deoxyribulos-1-ylamino)methylideneamino]-1-(5-phosphoribosyl)imidazole-4-carboxamide -> 5-Amino-1-(5-Phospho-D-ribosyl)imidazole-4-carboxamide + D-erythro-1-(Imidazol-4-yl)glycerol 3-phosphate + L-Glutamate + H+ in the cytosol. Imidazole-glycerol-3-phosphate synthase (EC 4.1.3.-), encoded by WP_049723239.1 and WP_049723241.1.
- D-erythro-1-(Imidazol-4-yl)glycerol 3-phosphate -> H2O + 3-(Imidazol-4-yl)-2-oxopropyl phosphate in the cytosol. Imidazoleglycerol-phosphate dehydratase (EC 4.2.1.19), encoded by WP_049723242.1.

Genes: WP_049723628.1, WP_049721102.1, WP_049723629.1, WP_049723021.1, WP_049723983.1, WP_049723239.1, WP_049723241.1, WP_049723242.1, WP_049722376.1, WP_084005318.1, WP_049722697.1, WP_049723240.1, WP_049722612.1